# Carbohydrate metabolism > galactose metabolism > D-galactokinase

Organism: Solanum tuberosum
Source: MapMan bin assignment (PLAZA 5.0)

Genes assigned to this bin (1):
- LOC102597452 (galactokinase)

Identifier: 3.7.1
Parent bin: Carbohydrate metabolism > galactose metabolism
